1-deoxy-D-xylulose 5-phosphate biosynthesis in Amnibacterium flavum

Class: Metabolic intermediate biosynthesis. Proteins placed by automatic annotation (unreviewed entries).

Sub-pathway: 1-deoxy-D-xylulose 5-phosphate from D-glyceraldehyde 3-phosphate and pyruvate
Step 1 of 1: 1-deoxy-D-xylulose-5-phosphate synthase (EC 2.2.1.7). Genes: dxs (DDQ50_11250, A0A2V1HNT8)
  D-glyceraldehyde 3-phosphate + pyruvate + H(+) = 1-deoxy-D-xylulose 5-phosphate + CO2 [RHEA:12605]
